RNA degradation - Halopseudomonas pelagia
KEGG pathway hpeg03018
Organism: Halopseudomonas pelagia (Prokaryotes > Bacteria > other Gammaproteobacteria > Halopseudomonas)
The steps and any description are KEGG's general ones. This genome's genes are matched to them by orthology.
Class: Genetic Information Processing > Folding, sorting and degradation

Genes:
* EAO82_19050: RNA pyrophosphohydrolase [K08311; EC 3.6.1.-]
* EAO82_13985: ribonuclease E [K08300; EC 3.1.26.12]
* rhlB (EAO82_05540): ATP-dependent RNA helicase RhlB [K03732; EC 5.6.2.7]
* EAO82_06610: phosphopyruvate hydratase [K01689; EC 4.2.1.11]
* pnp (EAO82_04515): polyribonucleotide nucleotidyltransferase [K00962; EC 2.7.7.8]
* EAO82_11150: DEAD/DEAH box helicase [K11927; EC 5.6.2.7]
* rnr (EAO82_17410): ribonuclease R [K12573; EC 3.1.13.1]
* EAO82_14790: DEAD/DEAH box helicase [K05592; EC 5.6.2.7]
* recQ (EAO82_08395): DNA helicase RecQ [K03654; EC 5.6.2.4]
* rho (EAO82_20740): transcription termination factor Rho [K03628]
* EAO82_13485: transcription termination factor Rho [K03628]
* EAO82_01240: ribonuclease J [K12574; EC 3.1.-.-]
* dnaK (EAO82_04400): molecular chaperone DnaK [K04043]
* groL (EAO82_06840): chaperonin GroEL [K04077; EC 5.6.1.7]
* EAO82_17450: RNA chaperone Hfq [K03666]
* ppk1 (EAO82_20725): polyphosphate kinase 1 [K00937; EC 2.7.4.1]
* ppk2 (EAO82_11040): polyphosphate kinase 2 [K22468; EC 2.7.4.34]
* pcnB (EAO82_04855): polynucleotide adenylyltransferase PcnB [K00970; EC 2.7.7.19]
